Biotin biosynthesis in Neolewinella marina

Class: Cofactor biosynthesis. Proteins placed by automatic annotation (unreviewed entries).

Sub-pathway: 7,8-diaminononanoate from 8-amino-7-oxononanoate (SAM route)
Step 1 of 1: adenosylmethionine--8-amino-7-oxononanoate transaminase (EC 2.6.1.62). Genes: bioA (CGL56_08815, A0A2G0CF25)
  (8S)-8-amino-7-oxononanoate + S-adenosyl-L-methionine = S-adenosyl-4-methylsulfanyl-2-oxobutanoate + (7R,8S)-7,8-diammoniononanoate [RHEA:16861]

Sub-pathway: biotin from 7,8-diaminononanoate
Step 1 of 2: dethiobiotin synthase (EC 6.3.3.3). Genes: bioD (CGL56_07215, A0A2G0CGY8)
  (7R,8S)-7,8-diammoniononanoate + CO2 + ATP = (4R,5S)-dethiobiotin + ADP + phosphate + 3 H(+) [RHEA:15805]
  (7R,8S)-8-amino-7-(carboxyamino)nonanoate + ATP = (4R,5S)-dethiobiotin + ADP + phosphate + H(+) [RHEA:63684]
Step 2 of 2: biotin synthase (EC 2.8.1.6). Genes: bioB (CGL56_09925, A0A2G0CFL5)
  (4R,5S)-dethiobiotin + (sulfur carrier)-SH + 2 reduced [2Fe-2S]-[ferredoxin] + 2 S-adenosyl-L-methionine = (sulfur carrier)-H + biotin + 2 5'-deoxyadenosine + 2 L-methionine + 2 oxidized [2Fe-2S]-[ferredoxin] [RHEA:22060]
